Organism: Amborella trichopoda
Source: MapMan bin assignment (PLAZA 5.0)

Genes assigned to this bin (1):
- ATR0602G295

MapMan bin: Photosynthesis > photophosphorylation > photosystem II > assembly > assembly factor (HCF243)
Identifier: 1.1.1.3.6
Parent bin: Photosynthesis > photophosphorylation > photosystem II > assembly
